Coenzyme A biosynthesis in Parvibium lacunae

Class: Cofactor biosynthesis. Proteins placed by automatic annotation (unreviewed entries).

Sub-pathway: CoA from (R)-pantothenate
Step 1 of 5: pantothenate kinase (EC 2.7.1.33). Genes: coaX (DU000_10180, A0A368L0S0)
  (R)-pantothenate + ATP = (R)-4'-phosphopantothenate + ADP + H(+) [RHEA:16373]
Step 3 of 5: phosphopantothenoylcysteine decarboxylase (EC 4.1.1.36); phosphopantothenate--cysteine ligase (CTP) (EC 6.3.2.5). Genes: coaBC (DU000_06610, A0A368L4G8)
  N-[(R)-4-phosphopantothenoyl]-L-cysteine + H(+) = (R)-4'-phosphopantetheine + CO2 [RHEA:16793]
  (R)-4'-phosphopantothenate + L-cysteine + CTP = N-[(R)-4-phosphopantothenoyl]-L-cysteine + CMP + diphosphate + H(+) [RHEA:19397]
Step 4 of 5: pantetheine-phosphate adenylyltransferase (EC 2.7.7.3). Genes: coaD (DU000_09240, A0A368L1K5)
  (R)-4'-phosphopantetheine + ATP + H(+) = 3'-dephospho-CoA + diphosphate [RHEA:19801]
Step 5 of 5: dephospho-CoA kinase (EC 2.7.1.24). Genes: coaE (DU000_08845, A0A368L2C6)
  3'-dephospho-CoA + ATP = ADP + CoA + H(+) [RHEA:18245]
